CDP-diacylglycerol biosynthesis in Bradyrhizobium stylosanthis

Class: Phospholipid metabolism. Proteins placed by automatic annotation (unreviewed entries).

Sub-pathway: CDP-diacylglycerol from sn-glycerol 3-phosphate
Step 3 of 3: phosphatidate cytidylyltransferase (EC 2.7.7.41). Genes: FBZ96_106217 (A0A560DJ96)
  a 1,2-diacyl-sn-glycero-3-phosphate + CTP + H(+) = a CDP-1,2-diacyl-sn-glycerol + diphosphate [RHEA:16229]
